Gut microbiome atlas model msp_0558: Lysine biosynthesis
Organism: unclassified Blautia (metagenomic species pangenome msp_0558)
14 reactions.
The model file names no subsystems; reactions are grouped by the subsystem or pathway that their identifiers have in BiGG, VMH, KEGG or MetaCyc, so a group may be only a fragment of its pathway.

reaction | equation | compartment | EC | gene rule | PMID
L-2-Aminoadipate:2-oxoglutarate aminotransferase | 2-Oxoglutarate + L-2-Aminoadipate <=> L-Glutamate + 2-Oxoadipate | cytosol | 2.6.1.39 | - | -
Acetyl-L,L-diaminopimelate aminotransferase | 2-Oxoglutarate + N-acetyl-LL-2,6-diaminopimelate <=> L-Glutamate + L-2-Acetamido-6-oxopimelate | cytosol | 2.6.1.- | - | -
N-Succinyl-L-2,6-diaminoheptanedioate:2-ocoglytarate | 2-Oxoglutarate + N-Succinyl-L-2,6-diaminopimelate <=> L-Glutamate + N-Succinyl-L-2-amino-6-oxopimelate | cytosol | 2.6.1.17 | - | -
Acetyl-CoA:L-2,3,4,5-tetrahydrodipicolinate N2-acetyltransferase | H2O + Acetyl-CoA + tetrahydrodipicolinate <=> CoA + L-2-Acetamido-6-oxopimelate | cytosol | 2.3.1.89 | - | -
N6-Acetyl-LL-2,6-diaminoheptanedioate amidohydrolase | H2O + N-acetyl-LL-2,6-diaminopimelate => Acetate + LL-2,6-Diaminopimelate | cytosol | 3.5.1.47 | - | -
N-Succinyl-LL-2,6-diaminoheptanedioate amidohydrolase | H2O + N-Succinyl-L-2,6-diaminopimelate <=> Succinate + LL-2,6-Diaminopimelate | cytosol | 3.5.1.18 | - | -
LL-2,6-Diaminoheptanedioate 2-epimerase | LL-2,6-Diaminopimelate <=> meso-2,6-Diaminopimelate | cytosol | 5.1.1.7 | - | -
meso-2,6-Diaminoheptanedioate carboxy-lyase | H+ + meso-2,6-Diaminopimelate => CO2 + L-Lysine | cytosol | 4.1.1.20 | - | -
N6-(L-1,3-Dicarboxypropyl)-L-lysine:NAD+ oxidoreductase | NADH + 2-Oxoglutarate + L-Lysine + H+ => H2O + NAD + Saccharopine | cytosol | 1.5.1.7 | - | -
meso-2,6-diaminoheptanedioate:NADP+ oxidoreductase (deaminating) | H2O + NADP + meso-2,6-Diaminopimelate <=> NADPH + NH3 + H+ + L-2-Amino-6-oxopimelate | cytosol | 1.4.1.16 | - | -
UDP-N-acetylmuramoyl-L-alanyl-D-glutamate:meso-2,6- | ATP + meso-2,6-Diaminopimelate + UDP-N-acetylmuramoyl-L-alanyl-D-glutamate => ADP + Phosphate + H+ + UDP-N-acetylmuramoyl-L-alanyl-D-gamma-glutamyl-meso-2-6-diaminopimelate | cytosol | 6.3.2.13 | - | -
UDP-N-acetylmuramoyl-L-alanyl-D-glutamyl-meso-2,6- | ATP + Ala-Ala + UDP-N-acetylmuramoyl-L-alanyl-D-gamma-glutamyl-meso-2-6-diaminopimelate => ADP + Phosphate + H+ + UDP-N-acetylmuramoyl-L-alanyl-D-glutamyl-6-carboxy-L-lysyl-D-alanyl- D-alanine | cytosol | 6.3.2.10, 6.3.2.15 | - | -
2,3,4,5-Tetrahydrodipicolinate:NAD+ oxidoreductase | NAD + tetrahydrodipicolinate <=> NADH + H+ + Dihydrodipicolinate | cytosol | 1.3.1.26 | - | -
2,3,4,5-Tetrahydrodipicolinate:NADP+ oxidoreductase | NADP + tetrahydrodipicolinate <=> NADPH + H+ + Dihydrodipicolinate | cytosol | 1.3.1.26 | - | -